Pathway: DNA replication - Muriicola soli
KEGG pathway mur03030
Organism: Muriicola soli (Prokaryotes > Bacteria > Bacteroidota > Muriicola)
The steps and any description are KEGG's general ones. This genome's genes are matched to them by orthology.
Class: Genetic Information Processing > Replication and repair

Genes
- EQY75_02970: 3'-5' exonuclease [K02342; EC 2.7.7.7]
- EQY75_07360: DNA polymerase III subunit epsilon [K02342; EC 2.7.7.7]
- EQY75_09825: DNA polymerase III subunit epsilon [K02342; EC 2.7.7.7]
- EQY75_00740: DNA polymerase III subunit alpha [K02337; EC 2.7.7.7]
- EQY75_04060: DNA polymerase III subunit gamma/tau [K02343; EC 2.7.7.7]
- EQY75_13085: DNA polymerase III subunit [K02341; EC 2.7.7.7]
- holA (EQY75_05855): DNA polymerase III subunit delta [K02340; EC 2.7.7.7]
- dnaN (EQY75_04770): DNA polymerase III subunit beta [K02338; EC 2.7.7.7]
- EQY75_01940: DNA primase [K02316; EC 2.7.7.101]
- ssb (EQY75_00415): single-stranded DNA-binding protein [K03111]
- EQY75_11805: single-stranded DNA-binding protein [K03111]
- EQY75_12420: ribonuclease H [K03469; EC 3.1.26.4]
- EQY75_10555: ribonuclease HII [K03470; EC 3.1.26.4]
- polA (EQY75_01175): DNA polymerase I [K02335; EC 2.7.7.7]
- ligA (EQY75_07465): NAD-dependent DNA ligase LigA [K01972; EC 6.5.1.2]
